Pathway: Protein export - Spiroplasma corruscae
KEGG pathway scou03060
Organism: Spiroplasma corruscae (Prokaryotes > Bacteria > Mycoplasmatota > Spiroplasma)
Projected from a reference pathway through KEGG orthologs, so not all of it need apply to this organism.
Class: Genetic Information Processing > Folding, sorting and degradation

[Genes]
secA (SCORR_v1c00540): preprotein translocase subunit SecA [K03070; EC 7.4.2.8]
secE (SCORR_v1c00320): preprotein translocase subunit SecE [K03073]
secG (SCORR_v1c00670): preprotein translocase subunit SecG [K03075]
secY (SCORR_v1c09210): preprotein translocase subunit SecY [K03076]
lsp (SCORR_v1c02490): lipoprotein signal peptidase [K03101; EC 3.4.23.36]
ffh (SCORR_v1c07640): signal recognition particle protein [K03106; EC 3.6.5.4]
ftsY (SCORR_v1c01950): fused signal recognition particle receptor [K03110]
yidC (SCORR_v1c10090): YidC/Oxa1 family membrane protein insertase [K03217]
secDF (SCORR_v1c03500): SecD/SecF fusion protein [K12257]
